Hydrogen sulfide biosynthesis in Aspergillus parasiticus

Class: Sulfur metabolism. Proteins placed by automatic annotation (unreviewed entries).

Sub-pathway: sulfite from sulfate
Step 1 of 3: sulfate adenylyltransferase (EC 2.7.7.4); adenylyl-sulfate kinase (EC 2.7.1.25). Genes: MET3 (BDV34DRAFT_199993, A0A5N6DDN7)
  sulfate + ATP + H(+) = adenosine 5'-phosphosulfate + diphosphate [RHEA:18133]
  adenosine 5'-phosphosulfate + ATP = 3'-phosphoadenylyl sulfate + ADP + H(+) [RHEA:24152]
Step 2 of 3: adenylyl-sulfate kinase (EC 2.7.1.25). Genes: BDV34DRAFT_220671 (A0A5N6E1A9)
  adenosine 5'-phosphosulfate + ATP = 3'-phosphoadenylyl sulfate + ADP + H(+) [RHEA:24152]
